L-proline biosynthesis in Chlorobaculum thiosulfatiphilum

Class: Amino-acid biosynthesis. Proteins placed by automatic annotation (unreviewed entries).

Sub-pathway: L-glutamate 5-semialdehyde from L-glutamate
Step 1 of 2: glutamate 5-kinase (EC 2.7.2.11). Genes: proB (FGF66_10720, A0A5C4S2Y6)
  L-glutamate + ATP = L-glutamyl 5-phosphate + ADP [RHEA:14877]
Step 2 of 2: glutamate-5-semialdehyde dehydrogenase (EC 1.2.1.41). Genes: proA (FGF66_12080, A0A5C4S080)
  L-glutamate 5-semialdehyde + phosphate + NADP(+) = L-glutamyl 5-phosphate + NADPH + H(+) [RHEA:19541]

Sub-pathway: L-proline from L-glutamate 5-semialdehyde
Step 1 of 1: pyrroline-5-carboxylate reductase (EC 1.5.1.2). Genes: proC (FGF66_06300, A0A5C4S676)
  L-proline + NAD(+) = (S)-1-pyrroline-5-carboxylate + NADH + 2 H(+) [RHEA:14105]
  L-proline + NADP(+) = (S)-1-pyrroline-5-carboxylate + NADPH + 2 H(+) [RHEA:14109]
